Base excision repair - Parasphingopyxis sp. CP4
KEGG pathway parp03410
Organism: Parasphingopyxis sp. CP4 (Prokaryotes > Bacteria > Alphaproteobacteria > Parasphingopyxis)
Derived from the reference map by orthology, which does not show that the pathway is active here.
Only part of this genome's gene assignments is listed here.
Class: Genetic Information Processing > Replication and repair

## Genes
- xth (HFP51_00125): exodeoxyribonuclease III [K01142; EC 3.1.11.2]
- HFP51_11350: exodeoxyribonuclease III [K01142; EC 3.1.11.2]
- HFP51_10510: DNA-3-methyladenine glycosylase I [K01246; EC 3.2.2.20]
- HFP51_00610: DNA-3-methyladenine glycosylase 2 family protein [K01247; EC 3.2.2.21]
- ligA (HFP51_08475): NAD-dependent DNA ligase LigA [K01972; EC 6.5.1.2]
- polA (HFP51_11530): DNA polymerase I [K02335; EC 2.7.7.7]
- mutY (HFP51_07925): A/G-specific adenine glycosylase [K03575; EC 3.2.2.31]
- ung (HFP51_11660): uracil-DNA glycosylase [K03648; EC 3.2.2.27]
- recJ (HFP51_08195): single-stranded-DNA-specific exonuclease [K07462; EC 3.1.-.-]
- mutM (HFP51_05820): bifunctional DNA-formamidopyrimidine glycosylase/DNA-(apurinic or apyrimidinic site) lyase [K10563; EC 3.2.2.23, 4.2.99.18]
- nth (HFP51_07620): endonuclease III [K10773; EC 3.2.2.-, 4.2.99.18]
- HFP51_05295: uracil-DNA glycosylase [K21929; EC 3.2.2.27]
- HFP51_06005: uracil-DNA glycosylase [K21929; EC 3.2.2.27]
